Pathway: Tryptophan metabolism - Salinimicrobium tongyeongense
KEGG pathway sahn00380
Organism: Salinimicrobium tongyeongense (Prokaryotes > Bacteria > Bacteroidota > Salinimicrobium)
Derived from the reference map by orthology, which does not show that the pathway is active here.
Only part of this genome's gene assignments is listed here.
Class: Metabolism > Amino acid metabolism

Tryptophan metabolism, tryptophan => kynurenine => 2-aminomuconate (module M00038, partly present):
(1) L-Tryptophan => L-Formylkynurenine. L-Tryptophan + Oxygen <=> L-Formylkynurenine (R00678, EC 1.13.11.11). Catalysed by tryptophan 2,3-dioxygenase: JRG66_08350.
(2) L-Formylkynurenine => L-Kynurenine. Reaction R01959.
(3) L-Kynurenine => 3-Hydroxy-L-kynurenine. L-Kynurenine + Oxygen + NADPH + H+ <=> 3-Hydroxy-L-kynurenine + NADP+ + H2O (R01960, EC 1.14.13.9). Catalysed by kynurenine 3-monooxygenase: JRG66_00655.
(4) 3-Hydroxy-L-kynurenine => 3-Hydroxyanthranilate. 3-Hydroxy-L-kynurenine + H2O <=> 3-Hydroxyanthranilate + L-Alanine (R02668, EC 3.7.1.3). Catalysed by kynureninase: kynU (JRG66_11710).
(5) 3-Hydroxyanthranilate => 2-Amino-3-carboxymuconate semialdehyde. 3-Hydroxyanthranilate + Oxygen <=> 2-Amino-3-carboxymuconate semialdehyde (R02665, EC 1.13.11.6). Catalysed by 3-hydroxyanthranilate 3,4-dioxygenase: JRG66_08070.
(6) 2-Amino-3-carboxymuconate semialdehyde => 2-Aminomuconate semialdehyde. Reaction R04323.
(7) 2-Aminomuconate semialdehyde => 2-Aminomuconate. Reaction R03889.

Further reactions:
  3-Hydroxyanthranilate => Cinnavalininate. 2 3-Hydroxyanthranilate + 4 Oxygen <=> Cinnavalininate + 2 Superoxide + 2 Hydrogen peroxide + 2 H+ (R02670, EC 1.11.1.21, 1.11.1.6). Catalysed by catalase: JRG66_14955; catalase-peroxidase: katG (JRG66_10760).
  Indole-3-acetaldehyde => Indole-3-acetate. Indole-3-acetaldehyde + NAD+ + H2O <=> Indole-3-acetate + NADH + H+ (R02678, EC 1.2.1.3). Catalysed by aldehyde dehydrogenase (NAD+): JRG66_01515.
  (Indol-3-yl)acetamide => Indole-3-acetate. (Indol-3-yl)acetamide + H2O <=> Indole-3-acetate + Ammonia (R03096, EC 3.5.1.4). Catalysed by amidase: JRG66_12535.
  L-Formylkynurenine => Formylanthranilate. L-Formylkynurenine + H2O <=> Formylanthranilate + L-Alanine (R03936, EC 3.7.1.3). Catalysed by kynureninase: kynU.
  L-Kynurenine => Anthranilate. L-Kynurenine + H2O <=> Anthranilate + L-Alanine (R00987, EC 3.7.1.3). Catalysed by kynureninase: kynU.
  2-Oxoadipate => Glutaryl-CoA. 2-Oxoadipate + CoA + NAD+ <=> Glutaryl-CoA + CO2 + NADH + H+ (R01933, EC 1.2.1.-). Catalysed by dihydrolipoyl dehydrogenase: lpdA (JRG66_00670), lpdA (JRG66_02350); 2-oxoglutarate dehydrogenase E2 component (dihydrolipoamide succinyltransferase): odhB (JRG66_08615), JRG66_12490.
  Glutaryl-CoA => Crotonoyl-CoA. Glutaryl-CoA + Electron-transferring flavoprotein <=> Crotonoyl-CoA + Reduced electron-transferring flavoprotein + CO2 (R02488, EC 1.3.8.6). Catalysed by glutaryl-CoA dehydrogenase: JRG66_04640, JRG66_05645.
  Acetoacetyl-CoA => Acetyl-CoA. 2 Acetyl-CoA <=> CoA + Acetoacetyl-CoA (R00238, EC 2.3.1.9). Catalysed by acetyl-CoA C-acetyltransferase: JRG66_13895.
  5-Hydroxyindoleacetaldehyde => 5-Hydroxyindoleacetate. 5-Hydroxyindoleacetaldehyde + NAD+ + H2O <=> 5-Hydroxyindoleacetate + H+ + NADH (R04903, EC 1.2.1.3). Catalysed by aldehyde dehydrogenase (NAD+): JRG66_01515.
